Cell division > meiotic recombination > meiotic crossover > FANCM-MHF DNA remodeling complex > component MHF2
Oryza sativa Japonica Group, MapMan bin assignment (MapMan store resource 541)

Identifier: 13.3.5.4.3
Parent bin: Cell division > meiotic recombination > meiotic crossover > FANCM-MHF DNA remodeling complex

Genes assigned to this bin (1):
- LOC4336187 (protein MHF2 homolog)
